lupeol biosynthesis

Organism: Linum usitatissimum
Source: FlaxCyc enzyme list, placed on PMN pathways by enzyme name (computationally predicted pathway/genome database)

Identifier: PWY-112
Pathway class: Triterpenoid Biosynthesis
Evidence in the reference record: experimental
References: PMID 10930257, 9883589

Summary (from the reference record of this pathway):
General Information: Thousands of nonsteroidal triterpenes have been identified and, in spite of their elusive functions, the ubiquity of these compounds among higher plants implies that they are essential. Lupeol is a pentacyclic triterpene present in plants but not fungi and animals. Lupeol displays anti-inflammatory properties when administered to rats, yet, unlike other non-steroidal anti-inflammatory drugs, had no antinociceptive, anti-pyretic and ulcerogenic actions [PMID 11378285]. Lupeol was also reported to be involved in apoptosis [PMID 14719056]. Key Notes on the Enzymes: Lupeol is synthesized by oxidosqualene cyclases from oxidosqualene. These enzymes catalyze the cyclization, rearrangement and deprotonation of oxidosqualene to simultaneously form a variety of triterpene compounds in varying amounts. The first lupeol synthase identified from Arabidopsis thaliana was thus shown to catalyze the formation of -not only- lupeol but lupan-3β,20-diol, β-amyrin, germanicol, taraxasterol and Ψ-taraxasterol [PMID 10930257].

Reactions in order:
1. (3S)-2,3-epoxy-2,3-dihydrosqualene => lupeol (EC 5.4.99.41; RXN-111)
   enzyme: lupeol synthase, encoded by LUS10026079.G

Genes (1): LUS10026079.G
